Phospholipid metabolism in Subdoligranulum variabile DSM 15176

Class: Lipid metabolism. Proteins placed by automatic annotation (unreviewed entries).

Member: acyl phosphate:glycerol-3-phosphate acyltransferase (EC 2.3.1.275). Genes: plsY (SUBVAR_05401, D1PM43)
  an acyl phosphate + sn-glycerol 3-phosphate = a 1-acyl-sn-glycero-3-phosphate + phosphate [RHEA:34075]
Member: phosphate acyltransferase (EC 2.3.1.274). Genes: plsX (SUBVAR_06430, D1PPW3)
  a fatty acyl-[ACP] + phosphate = an acyl phosphate + holo-[ACP] [RHEA:42292]
